Organism: Arabidopsis thaliana
Source: MapMan bin assignment (Mercator4 X4, Ensembl Plants 39)

Genes assigned to this bin (6):
AT3G55190, AT2G39410, AT3G55180, AT3G62860, AT2G39400, AT2G47630

MapMan bin: Lipid metabolism > lipid degradation > triacylglycerol lipase activities > monoacylglycerol lipase
Identifier: 5.7.1.1
Parent bin: Lipid metabolism > lipid degradation > triacylglycerol lipase activities
